One subsystem of EMBL GEMs Gramella flava JLT2011, a genome-scale metabolic model of Gramella flava JLT2011: 6 reactions and 7 genes.
The model file names no subsystems; reactions are grouped by the subsystem or pathway that their identifiers have in BiGG, VMH, KEGG or MetaCyc, so a group may be only a fragment of its pathway.

reaction | equation | compartment | EC | gene rule | PMID
Nicotinate-mononucleotide adenylyltransferase | ATP + Deamino-NAD+ + L-Glutamine + H2O -> AMP + L-Glutamate + H+ + Nicotinamide adenine dinucleotide + Diphosphate | cytosol | 6.3.5.1 | WP_083643340.1 | -
Nicotinamide ribonucleotide phosphohydrolase | H2O + NMN -> Phosphate + N Ribosylnicotinamide C11H15N2O5 | cytosol | 3.1.3.5 | WP_083643024.1 or WP_083643570.1 or WP_083645014.1 or WP_083645677.1 or WP_083645679.1 | -
Purine nucleoside phosphorylase | Phosphate + N Ribosylnicotinamide C11H15N2O5 <-> H+ + Nicotinamide + Alpha-D-Ribose 1-phosphate | cytosol | 2.4.2.1 | WP_083644261.1 | -
Nucleotide phosphatase | H+ + Nicotinate + Alpha-D-Ribose 1-phosphate -> Phosphate + Nicotinate D-ribonucleoside | cytosol | 2.4.2.1 | WP_083644261.1 | -
Nicotinate D-ribonucleotide synthase (ATP) | ATP + Nicotinate D-ribonucleoside -> ADP + H+ + Nicotinate D-ribonucleotide | cytosol | 2.7.1.173 | WP_083643024.1 or WP_083645014.1 or WP_083645677.1 or WP_083645679.1 | -
5'-nucleotidase | H2O + Nicotinate D-ribonucleotide -> Phosphate + Nicotinate D-ribonucleoside | cytosol | 3.1.3.5 | WP_083643570.1 | -

Subsystem: NAD Metabolism